Regulon: LOC101499477 targets
Species: Cicer arietinum
Database: PlantRegMap
Product: protein indeterminate-domain 4, chloroplastic-like
Method: promoter motif matches that lie in conserved elements or pass the FunTFBS conservation filter

Targets with a functional binding site (FunTFBS) (38):
LOC101488347, LOC101488371, LOC101488673, LOC101488870, LOC101491413, LOC101491464, LOC101491559, LOC101491822, LOC101491964, LOC101496648, LOC101497427, LOC101498011, LOC101498936, LOC101498975, LOC101500527, LOC101501099, LOC101504769, LOC101507104, LOC101508651, LOC101508945, LOC101509307, LOC101509316, LOC101509453, LOC101509677, LOC101509772,
LOC101510111, LOC101510162, LOC101510503, LOC101511070, LOC101511274, LOC101511745, LOC101513186, LOC101513789, LOC101514921, LOC101514939, LOC101515105, LOC105851394, TRNAF-GAA

Targets with a motif in a conserved element (81):
LOC101488337, LOC101489815, LOC101490288, LOC101490408, LOC101490409, LOC101490730, LOC101490736, LOC101491612, LOC101491802, LOC101492567, LOC101492763, LOC101492891, LOC101492924, LOC101493777, LOC101494313, LOC101494578, LOC101494708, LOC101494890, LOC101494893, LOC101495183, LOC101496359, LOC101496892, LOC101497429, LOC101497656, LOC101498057,
LOC101498228, LOC101498780, LOC101498789, LOC101499570, LOC101499874, LOC101499961, LOC101500363, LOC101500694, LOC101500793, LOC101501469, LOC101502161, LOC101502381, LOC101503003, LOC101503281, LOC101503318, LOC101503423, LOC101503440, LOC101503467, LOC101503585, LOC101503601, LOC101504165, LOC101504333, LOC101505473, LOC101505693, LOC101505697,
LOC101505909, LOC101506024, LOC101506101, LOC101506222, LOC101506313, LOC101507604, LOC101508197, LOC101508375, LOC101509681, LOC101509915, LOC101510228, LOC101510705, LOC101511581, LOC101511644, LOC101511782, LOC101511818, LOC101513180, LOC101514488, LOC101514591, LOC101514733, LOC101515061, LOC101515232, LOC101515427, LOC105851613, LOC105851803,
LOC105852478, ndhG, TRNAP-UGG, TRNAW-CCA, trnP-UGG, trnW-CCA
